A KEGG organism pathway
Organism: Anaplasma ovis (Prokaryotes > Bacteria > Alphaproteobacteria > Anaplasma)
The steps and any description are KEGG's general ones. This genome's genes are matched to them by orthology.

Genes
* rrs (AOV_00895): 16S ribosomal RNA [K01977]
* rrl (AOV_00195): 23S ribosomal RNA [K01980]
* rrf (AOV_00200): 5S ribosomal RNA [K01985]
* AOV_03365: 30S ribosomal protein S1 [K02945]
* rpsB (AOV_02820): 30S ribosomal protein S2 [K02967]
* AOV_03300: 30S ribosomal protein S3 [K02982]
* rpsD (AOV_00935): 30S ribosomal protein S4 [K02986]
* AOV_03245: 30S ribosomal protein S5 [K02988]
* AOV_00415: 30S ribosomal protein S6 [K02990]
* AOV_00740: 30S ribosomal protein S7 [K02992]
* AOV_03260: 30S ribosomal protein S8 [K02994]
* AOV_03775: 30S ribosomal protein S9 [K02996]
* AOV_03335: 30S ribosomal protein S10 [K02946]
* AOV_03220: 30S ribosomal protein S11 [K02948]
* AOV_00735: 30S ribosomal protein S12 [K02950]
* AOV_03225: 30S ribosomal protein S13 [K02952]
* AOV_03265: 30S ribosomal protein S14 [K02954]
* AOV_01805: 30S ribosomal protein S15 [K02956]
* rpsP (AOV_00105): 30S ribosomal protein S16 [K02959]
* AOV_03285: 30S ribosomal protein S17 [K02961]
* AOV_00420: 30S ribosomal protein S18 [K02963]
* AOV_03310: 30S ribosomal protein S19 [K02965]
* AOV_04940: 30S ribosomal protein S20 [K02968]
* AOV_00670: 30S ribosomal protein S21 [K02970]
* rplA (AOV_00775): 50S ribosomal protein L1 [K02863]
* rp1B (AOV_03315): 50S ribosomal protein L2 [K02886]
* AOV_03330: 50S ribosomal protein L3 [K02906]
* AOV_03325: 50S ribosomal protein L4 [K02926]
* AOV_03270: 50S ribosomal protein L5 [K02931]
* AOV_03255: 50S ribosomal protein L6 [K02933]
* AOV_00425: 50S ribosomal protein L9 [K02939]
* AOV_00780: 50S ribosomal protein L10 [K02864]
* AOV_00770: 50S ribosomal protein L11 [K02867]
* AOV_00785: 50S ribosomal protein L7/L12 [K02935]
* AOV_03780: 50S ribosomal protein L13 [K02871]
* AOV_03280: 50S ribosomal protein L14 [K02874]
* AOV_03240: 50S ribosomal protein L15 [K02876]
* AOV_03295: 50S ribosomal protein L16 [K02878]
* AOV_03210: 50S ribosomal protein L17 [K02879]
* AOV_03250: 50S ribosomal protein L18 [K02881]
* AOV_04800: 50S ribosomal protein L19 [K02884]
* rplT (AOV_00085): 50S ribosomal protein L20 [K02887]
* AOV_02100: 50S ribosomal protein L21 [K02888]
* AOV_03305: 50S ribosomal protein L22 [K02890]
* AOV_03320: 50S ribosomal protein L23 [K02892]
* AOV_03275: 50S ribosomal protein L24 [K02895]
* rplY (AOV_04520): 50S ribosomal protein L25/general stress protein Ctc [K02897]
* AOV_02095: 50S ribosomal protein L27 [K02899]
* AOV_02970: 50S ribosomal protein L28 [K02902]
* AOV_03290: 50S ribosomal protein L29 [K02904]
* AOV_00220: 50S ribosomal protein L31 [K02909]
* AOV_03145: 50S ribosomal protein L32 [K02911]
* rpmG (AOV_01115): 50S ribosomal protein L33 [K02913]
* AOV_03185: 50S ribosomal protein L34 [K02914]
* rpm (AOV_00080): 50S ribosomal protein L35 [K02916]
* AOV_02075: 50S ribosomal protein L36 [K02919]

The pathway described above: Ribosome - Anaplasma ovis
KEGG pathway aoh03010
Class: Genetic Information Processing > Translation
